Organism: Coffea canephora
Source: MapMan bin assignment (PLAZA 5.0)

Genes assigned to this bin (2):
- Cc07_g03300
- Cc04_g16820

MapMan bin: Chromatin organisation > histone chaperone activities > histone chaperone (NRP)
Identifier: 12.2.7
Parent bin: Chromatin organisation > histone chaperone activities
